Reactions with no subsystem in Loktanella cinnabarina LL 001
Subsystem of EMBL GEMs Loktanella cinnabarina LL 001, a genome-scale metabolic model of Loktanella cinnabarina LL 001. It holds 16 reactions and 11 genes.

1. Alcohol dehydrogenase (propanol) (ALCD3), EC 1.1.1.202
   Nicotinamide adenine dinucleotide + 1-Propanol <=> H+ + Nicotinamide adenine dinucleotide - reduced + Propanal  (cytosol)
   Genes: WP_045320243.1

2. Arsenate reductase (thioredoxin) (ASR2), EC 1.20.4.4
   Arsenate + Reduced thioredoxin => Arsenite + H2O + Oxidized thioredoxin  (cytosol)
   Genes: WP_045319728.1

3. 3 hydroxyacyl CoA dehydratase  3 hydroxydodecanoyl CoA (ECOAH5_2)
   (S)-3-Hydroxydodecanoyl-CoA <=> H2O + Trans Dodec 2 enoyl CoA  (cytosol)
   Genes: WP_081698627.1

4. Glutaredoxin reductase (GRXR), EC 1.8.4.2
   Glutaredoxin (oxidized) + 2 Reduced glutathione => Glutaredoxin (reduced) + Oxidized glutathione  (cytosol)
   Genes: WP_021692829.1

5. SCYSSL (SCYSSL_1)
   2 Reduced glutathione + S-Sulfo-L-cysteine <=> L-Cysteine + Oxidized glutathione + H+ + Sulfite  (cytosol)

6. Biomass reaction (Growth)
   0.000215957 10-Formyltetrahydrofolate + 0.497466 L-Alanine + 0.000215957 S-Adenosyl-L-methionine + 0.286451 L-Arginine + 0.233442 L-Asparagine + 0.233442 L-Aspartate + 52.4155 ATP + 0.00504062 Calcium + 0.00504062 Chloride + 0.000557809 Coenzyme A + 9.68419e-05 Co2+ + 0.129292 CTP + 0.000686609 Cu2+ + 0.0886878 L-Cysteine + 0.0253397 DATP + 0.0261638 DCTP + 0.0261638 DGTP + 0.0253397 DTTP + 0.000215957 Flavin adenine dinucleotide oxidized + 0.00650293 Fe2+ + 0.00756142 Fe3+ + 0.254849 L-Glutamine + 0.254849 L-Glutamate + 0.59329 Glycine + 0.208303 GTP + 47.0666 H2O + 0.0917461 L-Histidine + 0.281354 L-Isoleucine + 0.189029 Potassium + 0.436303 L-Leucine + 0.332324 L-Lysine + 0.148832 L-Methionine + 0.00840103 Magnesium + 0.000215957 5,10-Methylenetetrahydrofolate + 0.000669178 Mn2+ + 9.68419e-05 Menaquinol 8 + 0.00177318 Nicotinamide adenine dinucleotide + 0.000432883 Nicotinamide adenine dinucleotide phosphate + 0.179414 L-Phenylalanine + 0.214074 L-Proline + 0.000215957 Pyridoxal 5'-phosphate + 0.000215957 Riboflavin + 0.208977 L-Serine + 0.004201 Sulfate + 0.000215957 5,6,7,8-Tetrahydrofolate + 0.000215957 Thiamine diphosphate + 0.245675 L-Threonine + 0.0550478 L-Tryptophan + 0.133541 L-Tyrosine + 0.0968419 Undecaprenyl-diphospho-N-acetylmuramoyl-(N-acetylglucosamine)-L-ala-D-glu-meso-2,6-diaminopimeloyl-D-ala-D-ala + 0.139553 UTP + 0.409798 L-Valine + 0.000330231 Zinc => 52.2462 ADP + 52.2462 H+ + 52.242 Phosphate + 0.749462 Diphosphate  (cytosol)

7. Carboxylic acid dissociation (H2CO3D2)
   H+ + Bicarbonate <=> Carbonic acid  (cytosol)

8. 3 hydroxyacyl CoA dehydrogenase  acetoacetyl CoA (HACD1_2)
   Acetoacetyl-CoA + H+ + Nicotinamide adenine dinucleotide - reduced <=> Nicotinamide adenine dinucleotide + S 3 Hydroxybutyryl CoA  (cytosol)
   Genes: WP_021693978.1

9. 3 hydroxyacyl CoA dehydratase  3 hydroxybutanoyl CoA (ECOAH1_2)
   S 3 Hydroxybutyryl CoA <=> Crotonoyl-CoA + H2O  (cytosol)
   Genes: WP_081698627.1

10. 2-hydroxyhepta-2,4-diene-1,7-dioate isomerase (HHDDI_1)
   2-Hydroxyhepta-2-4-dienedioate <=> 2-Oxohept-3-ene-1,7-dioate  (cytosol)

11. Hydroxymethylglutaryl CoA synthase (ir) (HMGCOASi), EC 2.3.3.10
   Acetoacetyl-CoA + Acetyl-CoA + H2O => Coenzyme A + H+ + Hydroxymethylglutaryl CoA  (cytosol)

12. IMP cyclohydrolase (ICH), EC 3.5.4.10
   5-Formamido-1-(5-phospho-D-ribosyl)imidazole-4-carboxamide => H2O + IMP  (cytosol)
   Genes: WP_021692317.1

13. Acetohydroxy acid isomeroreductase (KARA1i), EC 1.1.1.86
   (S)-2-Acetolactate + H+ + Nicotinamide adenine dinucleotide phosphate - reduced => (R)-2,3-Dihydroxy-3-methylbutanoate + Nicotinamide adenine dinucleotide phosphate  (cytosol)
   Genes: WP_021692090.1

14. Phosphoglycerate kinase (PGK_1)
   3-Phospho-D-glyceroyl phosphate + ADP <=> 3-Phospho-D-glycerate + ATP  (cytosol)
   Genes: WP_021695021.1

15. Phosphoglycerate mutase (PGM_1), EC 5.4.2.12
   3-Phospho-D-glycerate <=> D-Glycerate 2-phosphate  (cytosol)
   Genes: WP_021692410.1 or WP_021693720.1

16. Xylose isomerase (XYLI2i), EC 5.3.1.5
   D-Fructose => D-Glucose  (cytosol)
   Genes: WP_045320157.1

Genes: WP_045320243.1, WP_045319728.1, WP_081698627.1, WP_021692829.1, WP_021693978.1, WP_021692317.1, WP_021692090.1, WP_021695021.1, WP_021692410.1, WP_021693720.1, WP_045320157.1